MapMan bin: Solute transport > primary active transport > ABC superfamily > ABC1 family > subfamily ABCD transporter
Species: Glycine max
Database: MapMan bin assignment (PLAZA 5.0)
Identifier: 24.1.3.1.3
Parent bin: Solute transport > primary active transport > ABC superfamily > ABC1 family

Genes assigned to this bin (5):
LOC100796571, Glyma.08G160900, LOC100791623, LOC100786592, Glyma.18G017600
